hexaprenyl diphosphate biosynthesis

Organism: Lactuca sativa
Source: LettuceCyc enzyme list, placed on PMN pathways by enzyme name (computationally predicted pathway/genome database)

Identifier: HEXPPSYN-PWY
Pathway class: All-trans Polyprenyl Diphosphate Biosynthesis
Linked pathways: (2E,6E)-farnesyl diphosphate -> trans, trans-farnesyl diphosphate biosynthesis -> superpathway of ergosterol biosynthesis I; all-trans-hexaprenyl diphosphate -> ubiquinol-6 biosynthesis from 4-hydroxybenzoate (eukaryotic) -> ubiquinol-6 biosynthesis from 4-aminobenzoate (yeast)
Evidence in the reference record: computational

Summary (from the reference record of this pathway):
In this pathway multiple units of isopentenyl diphosphate (IPP) undergo a series of polymerizations to form a polyisoprenoid chain.

The sequential addition of isoprenyl units to (2E,6E)-farnesyl diphosphate is performed by polyprenyl diphosphate synthase enzymes such as the Escherichia coli enzyme octaprenyl diphosphate synthase.

Additional isoprenoid units are added to a maximal length that is determined by the specific enzyme. Most organisms generate polyprenyl chains of predominantly one length. Once completed, the polyprenyl chain is incorporated into other molecules, such as quinones. The enzyme that attaches the polyprenyl chain to the quinone precursor molecule does not have a preference towards a particular length. Thus, the length of the polyprenyl chain in the mature quinone molecule is determined by the predominant polyprenyl diphosphate synthase enzyme of the organism.

In most organisms there is one type of a predominant quinone, with a specific polyprenyl chain length. However, most organisms also have minor amounts of quinones with a different polyprenyl chain length. Quinones that contain a chain of 6 isoprenyl units are not common in bacteria, although they are quite common in yeast. Among the bacteria whose primary quinone contains a 6-isoprenyl chain are members of the Gram-negative genera Helicobacter pylori [PMID 8674971], Capnocytophaga and Desulfovibrio, as well as some members of the Gram-positive genus Staphylococcus. For a review detailing the polyprenyl chain length distribution in different bacteria, see [PMID 7022156].

In Saccharomyces cerevisiae the initial addition of two isoprenyl units to form (2E,6E)-farnesyl diphosphate is catalyzed by farnesyl diphosphate synthase, encoded by FPP1. An additional unit is added by farnesyltranstransferase (encoded by BTS1), resulting in formation of geranylgeranyl diphosphate. The last enzyme in this pathway is hexaprenyl diphosphate synthase (encoded by COQ1), which adds additional isoprenoid units to a maximal length of 6 units. When yeast COQ1 mutants are complemented with homologs from other organisms, ubiquinone biosynthesis is restored, but the tail lenghth of the quinone depends on the source of the enzyme [PMID 9324242].

Reaction steps:
1. (2E,6E)-farnesyl diphosphate + 3 3-methylbut-3-en-1-yl diphosphate => all-trans-hexaprenyl diphosphate + 3 diphosphate (EC 2.5.1.83; TRANS-PENTAPRENYLTRANSFERASE-RXN)
   enzyme: hexaprenyl-diphosphate synthase, encoded by LSAT_1_V5_GN_5_126281

Genes (1): LSAT_1_V5_GN_5_126281
